Organism: Rattus norvegicus (translated from human by orthology)

Regulation collected from pathway and interaction resources:
1. Foxp3 regulates transcription of [this gene product] [HTRIdb; PMID 20554955]

Target: A6K3N1
Identifier: A6K3N1